Glyoxylate cycle in Cryobacterium luteum

Class: Carbohydrate metabolism. Proteins placed by automatic annotation (unreviewed entries).

Sub-pathway: (S)-malate from isocitrate
Step 2 of 2: malate synthase (EC 2.3.3.9). Genes: aceB (E3O10_11990, A0A1H8AJ99)
  glyoxylate + acetyl-CoA + H2O = (S)-malate + CoA + H(+) [RHEA:18181]
